Biotin biosynthesis in Haloquadratum walsbyi C23 DSM 16854 C23

Genome GCF_000237865.1 (Euryarchaeota); 3 of 8 orthologous groups present.

- UbiE, Ubiquinone/menaquinone biosynthesis C-methylase UbiE/MenG (COG2226): HQRW_RS00970 (WP_011570463.1, 263 aa), HQRW_RS02295 (WP_014555296.1, 270 aa), HQRW_RS02870 (WP_014555393.1, 202 aa), HQRW_RS03315 (WP_014555459.1, 223 aa), HQRW_RS04280 (WP_011571063.1, 208 aa), HQRW_RS04295 (WP_011571067.1, 205 aa), HQRW_RS07015 (WP_014556042.1, 230 aa), HQRW_RS07500 (WP_014556120.1, 195 aa), HQRW_RS08945 (WP_014556335.1, 188 aa), HQRW_RS12590 (WP_014556897.1, 229 aa), HQRW_RS14185 (WP_014557138.1, 226 aa)
- CypX, Cytochrome P450 (COG2124; EC 1.14.14.46): HQRW_RS11890 (WP_014556782.1, 469 aa), HQRW_RS14130 (WP_014557128.1, 453 aa)
  a C2-C8-saturated long-chain fatty acyl-[ACP] + 2 reduced [flavodoxin] + 3 O2 = 6-carboxyhexanoyl-[ACP] + a fatty aldehyde + 2 oxidized [flavodoxin] + 3 H2O + 3 H(+)
- BirA2, Biotin-protein ligase (COG0340; EC 6.3.4.15): HQRW_RS10285 (WP_014556531.1, 323 aa)
  biotin + L-lysyl-[protein] + ATP = N(6)-biotinyl-L-lysyl-[protein] + AMP + diphosphate + H(+)
Not found in this genome: BioW (COG1424), BioF (COG0156), BioA (COG0161), BioD (COG0132), BioB (COG0502)
